Pyridoxal 5'-phosphate biosynthesis in Methanotorris formicicus Mc-S-70

Class: Cofactor biosynthesis. Proteins placed by automatic annotation (unreviewed entries).

Member: pyridoxal 5'-phosphate synthase (glutamine hydrolyzing) (EC 4.3.3.6). Genes: pdxS (MetfoDRAFT_1526, H1L0F2)
  aldehydo-D-ribose 5-phosphate + D-glyceraldehyde 3-phosphate + L-glutamine = pyridoxal 5'-phosphate + L-glutamate + phosphate + 3 H2O + H(+) [RHEA:31507]
Member: pyridoxal 5'-phosphate synthase (glutamine hydrolyzing) (EC 4.3.3.6); glutaminase (EC 3.5.1.2). Genes: pdxT (MetfoDRAFT_1277, H1KZQ4)
  aldehydo-D-ribose 5-phosphate + D-glyceraldehyde 3-phosphate + L-glutamine = pyridoxal 5'-phosphate + L-glutamate + phosphate + 3 H2O + H(+) [RHEA:31507]
  L-glutamine + H2O = L-glutamate + NH4(+) [RHEA:15889]
